A KEGG organism pathway
Organism: Paenibacillus spongiae (Prokaryotes > Bacteria > Bacilli > Paenibacillus)
Genes are placed on KEGG's reference pathway by orthology. The organism may not use every step.

## Reaction sequence 1 (genes listed for only part of it)
1) Chorismate => 3-[(1-Carboxyvinyl)oxy]benzoate. Chorismate <=> 3-[(1-Carboxyvinyl)oxy]benzoate + H2O (R10666, EC 4.2.1.151). Catalysed by chorismate dehydratase: L1F29_11470.
2) 3-[(1-Carboxyvinyl)oxy]benzoate => 6-Amino-6-deoxyfutalosine. S-Adenosyl-L-methionine + 3-[(1-Carboxyvinyl)oxy]benzoate + H2O <=> 6-Amino-6-deoxyfutalosine + L-Methionine + HCO3- (R10667, EC 2.5.1.120). Catalysed by aminodeoxyfutalosine synthase: mqnE (L1F29_07935).
3) 6-Amino-6-deoxyfutalosine => Futalosine. Reaction R10695. No gene is listed for this step.
4) Futalosine => Dehypoxanthine futalosine. Futalosine + H2O <=> Dehypoxanthine futalosine + Hypoxanthine (R08587, EC 3.2.2.26). Catalysed by futalosine hydrolase: L1F29_19220.
5) Dehypoxanthine futalosine => Cyclic dehypoxanthine futalosine. Dehypoxanthine futalosine + S-Adenosyl-L-methionine <=> Cyclic dehypoxanthine futalosine + 5'-Deoxyadenosine + L-Methionine (R08588, EC 1.21.98.1). Catalysed by cyclic dehypoxanthinyl futalosine synthase: mqnC (L1F29_08175).
6) Cyclic dehypoxanthine futalosine => 1,4-Dihydroxy-6-naphthoate. Cyclic dehypoxanthine futalosine <=> 1,4-Dihydroxy-6-naphthoate + Glycerone (R08589, EC 4.1.99.29). Catalysed by 5,8-dihydroxy-2-naphthoate synthase: L1F29_19215.

## Further reactions
* 4-Hydroxybenzoate + all-trans-Polyprenyl diphosphate => 4-Hydroxy-3-polyprenylbenzoate. all-trans-Polyprenyl diphosphate + 4-Hydroxybenzoate <=> 4-Hydroxy-3-polyprenylbenzoate + Diphosphate (R05000, EC 2.5.1.39). Catalysed by 4-hydroxybenzoate polyprenyltransferase: ubiA (L1F29_11460).
* 2-Methoxy-6-all-trans-polyprenyl-1,4-benzoquinol => 5-Methoxy-2-methyl-3-(all-trans-polyprenyl)benzene-1,4-diol. S-Adenosyl-L-methionine + 2-Methoxy-6-all-trans-polyprenyl-1,4-benzoquinol <=> S-Adenosyl-L-homocysteine + 5-Methoxy-2-methyl-3-(all-trans-polyprenyl)benzene-1,4-diol (R09737, EC 2.1.1.201). Catalysed by demethylmenaquinone methyltransferase / 2-methoxy-6-polyprenyl-1,4-benzoquinol methylase: L1F29_11455, L1F29_17970.
* 1,4-Dihydroxy-2-naphthoate + all-trans-Polyprenyl diphosphate => Demethylmenaquinol. all-trans-Polyprenyl diphosphate + 1,4-Dihydroxy-2-naphthoate <=> Demethylmenaquinol + Diphosphate + CO2 (R10757, EC 2.5.1.74). Catalysed by 1,4-dihydroxy-2-naphthoate polyprenyltransferase: L1F29_14185.
* Demethylmenaquinol => Menaquinol. Demethylmenaquinol + S-Adenosyl-L-methionine <=> Menaquinol + S-Adenosyl-L-homocysteine (R09736, EC 2.1.1.163). Catalysed by demethylmenaquinone methyltransferase / 2-methoxy-6-polyprenyl-1,4-benzoquinol methylase: L1F29_11455, L1F29_17970.
* 4-Hydroxy-3-polyprenylbenzoate => 2-Polyprenylphenol. 2-Polyprenylphenol + CO2 <=> 4-Hydroxy-3-polyprenylbenzoate (R04985, EC 4.1.1.98). Catalysed by 4-hydroxy-3-polyprenylbenzoate decarboxylase: L1F29_23450; flavin prenyltransferase: L1F29_11465.
* Phylloquinone => Phylloquinol. Phylloquinone + NADH + H+ <=> Phylloquinol + NAD+ (R03816, EC 1.6.5.2). Catalysed by NAD(P)H dehydrogenase (quinone): wrbA (L1F29_12985); NAD(P)H dehydrogenase (quinone): L1F29_13770.
* Menaquinone => Menaquinol. Menaquinone + H+ + NADH <=> Menaquinol + NAD+ (R02964, EC 1.6.5.2). Catalysed by NAD(P)H dehydrogenase (quinone): wrbA; NAD(P)H dehydrogenase (quinone): L1F29_13770.
* 3-(4-Hydroxyphenyl)pyruvate => Homogentisate. 3-(4-Hydroxyphenyl)pyruvate + Oxygen <=> Homogentisate + CO2 (R02521, EC 1.13.11.27). Catalysed by 4-hydroxyphenylpyruvate dioxygenase: hppD (L1F29_01735).
* 2-Polyprenyl-6-methoxy-1,4-benzoquinone + S-Adenosyl-L-methionine <=> 2-Polyprenyl-3-methyl-6-methoxy-1,4-benzoquinone + S-Adenosyl-L-homocysteine (R08774). Catalysed by demethylmenaquinone methyltransferase / 2-methoxy-6-polyprenyl-1,4-benzoquinol methylase: L1F29_11455, L1F29_17970.

Name of this pathway: Ubiquinone and other terpenoid-quinone biosynthesis - Paenibacillus spongiae
KEGG pathway pspn00130
Class: Metabolism > Metabolism of cofactors and vitamins

Ubiquinone (UQ), also called coenzyme Q, and plastoquinone (PQ) are electron carriers in oxidative phosphorylation and photosynthesis, respectively. The quinoid nucleus of ubiquinone is derived from the shikimate pathway; 4-hydroxybenzoate is directly formed from chorismate in bacteria, while it can be formed from either chorismate or tyrosine in yeast. The following biosynthesis of terpenoid moiety involves reactions of prenylation, decarboxylation, and three hydroxylations alternating with three methylations. The order of these reactions are somewhat different between bacteria and yeast. Phylloquinone (vitamin K1), menaquinone (vitamin K2), and tocopherol (vitamin E) are fat-soluble vitamins. Phylloquinone is a compound present in all photosynthetic plants serving as a cofactor for photosystem I-mediated electron transport. Menaquinone is an obligatory component of the electron-transfer pathway in bacteria.
